Protein translocation > nucleus > nucleocytoplasmic transport > nuclear pore complex (NPC) > central subcomplex > nucleoporin (NUP54)
Eragrostis curvula, MapMan bin assignment (PLAZA 5.0)

Identifier: 23.5.1.1.6.4
Parent bin: Protein translocation > nucleus > nucleocytoplasmic transport > nuclear pore complex (NPC) > central subcomplex

Genes assigned to this bin (1):
- EJB05_13061
